# beta-Lactam resistance - Corynebacterium endometrii
KEGG pathway cee01501
Organism: Corynebacterium endometrii (Prokaryotes > Bacteria > Actinomycetota > Corynebacterium)
Genes are placed on KEGG's reference pathway by orthology. The organism may not use every step.
Class: Human Diseases > Drug resistance: antimicrobial

The beta-lactam antibiotics are the most widely used group of antibiotics, which exert their effect by interfering with the structural crosslinking of peptidoglycans in bacterial cell walls. Over the past decades, a rapid increase in the number of beta-lactam-resistant clinical isolates is observed. Bacterial resistance to beta-lactam antibiotics can be achieved by any of the following strategies: producing inactivating enzymes called beta-lactamases, altering the beta-lactam targets of penicillin-binding proteins (PBPs), reducing transport of beta-lactams into the periplasmic space via changes in porins, and using the mechanisms for exclusion of beta-lactams by way of efflux pumps. Resistance may result from intrinsic properties of organisms, through gene mutations, and through plasmid- and transposon-specified genes.

Interactions and regulation (reference wiring, genes placed by orthology)
Key: -> activation, -| inhibition, => induced expression, =| repressed expression, --- binding, -+- dissociation, ..> indirect effect, -/- lost interaction, ... state change.
beta-Lactam antibiotics -| pbpB
beta-Lactam antibiotics -> oppA group (oppA, dppB1, oppC1, gsiA1) (indirect effect)
oppA group -> CENDO_10480 [nagZ] (indirect effect)

Genes
CENDO_10480: Beta-hexosaminidase A precursor [K01207; EC 3.2.1.52]
oppA (CENDO_01165): Oligopeptide-binding protein OppA precursor [K15580]
dppB1 (CENDO_01160): Dipeptide transport system permease protein DppB [K15581]
oppC1 (CENDO_01155): Oligopeptide transport system permease protein OppC [K15582]
gsiA1 (CENDO_01150): Glutathione import ATP-binding protein GsiA [K10823, K15583]
pbpB (CENDO_07670): Penicillin-binding protein PbpB [K03587; EC 3.4.16.4]
